Organism: Pistricoccus aurantiacus CBA4606, genome GCF_007954585.1 (Gammaproteobacteria); 5 of 8 orthologous groups of one pathway present.

- PdxB, 4-phosphoerythronate dehydrogenase (COG1052; EC 1.1.1.290): FGL86_RS13230 (WP_147184987.1, 319 aa)
  4-phospho-D-erythronate + NAD(+) = (R)-3-hydroxy-2-oxo-4-phosphooxybutanoate + NADH + H(+)
- dxs, Deoxyxylulose-5-phosphate synthase (COG1154; EC 2.2.1.7): FGL86_RS04680 (WP_147183506.1, 667 aa)
  D-glyceraldehyde 3-phosphate + pyruvate + H(+) = 1-deoxy-D-xylulose 5-phosphate + CO2
- pdxA, 4-hydroxy-L-threonine phosphate dehydrogenase PdxA (COG1995; EC 1.1.1.262): FGL86_RS08405 (WP_147184146.1, 352 aa)
  4-(phosphooxy)-L-threonine + NAD(+) = 3-amino-2-oxopropyl phosphate + CO2 + NADH
- pdxJ, Pyridoxine 5'-phosphate synthase PdxJ (COG0854; EC 2.6.99.2): FGL86_RS14225 (WP_147185194.1, 268 aa)
  3-amino-2-oxopropyl phosphate + 1-deoxy-D-xylulose 5-phosphate = pyridoxine 5'-phosphate + phosphate + 2 H2O + H(+)
- pdxH, Pyridoxine/pyridoxamine 5'-phosphate oxidase (COG0259; EC 1.4.3.5): FGL86_RS13545 (WP_147185057.1, 213 aa)
  (1) pyridoxamine 5'-phosphate + O2 + H2O = pyridoxal 5'-phosphate + H2O2 + NH4(+). (2) pyridoxine 5'-phosphate + O2 = pyridoxal 5'-phosphate + H2O2
Not found in this genome: pdxK (COG2240), SNZ1 (COG0214), SNZ2 (COG0311)

Pathway or system: Pyridoxal phosphate biosynthesis.
